CDKL4: predicted functional interactions
Reactome functional interaction network. Organism: Homo sapiens.

- CDKL4 has a predicted functional interaction (classifier score) with CDKL1 (0.96).